# Galactose metabolism - Micavibrio aeruginosavorus ARL-13
KEGG pathway mai00052
Organism: Micavibrio aeruginosavorus ARL-13 (Prokaryotes > Bacteria > Bdellovibrionota > Micavibrio)
Derived from the reference map by orthology, which does not show that the pathway is active here.
Class: Metabolism > Carbohydrate metabolism

Reactions:
- D-Tagatose 6-phosphate <=> D-Tagatose 1,6-bisphosphate. D-Tagatose 6-phosphate + ATP <=> D-Tagatose 1,6-bisphosphate + ADP (R03236, EC 2.7.1.11). Catalysed by ATP-dependent phosphofructokinase / diphosphate-dependent phosphofructokinase: MICA_969.
- alpha-D-Glucose <=> alpha-D-Glucose 6-phosphate. ATP + alpha-D-Glucose <=> ADP + alpha-D-Glucose 6-phosphate (R01786, EC 2.7.1.2). Catalysed by glucokinase: MICA_2182, glk (MICA_603).
- Sucrose => D-Glucose + D-Fructose. Sucrose + H2O <=> D-Fructose + D-Glucose (R00801, EC 3.2.1.20). Catalysed by alpha-glucosidase: MICA_1787.
- D-Glucose 1-phosphate <=> UDP-glucose. UTP + D-Glucose 1-phosphate <=> Diphosphate + UDP-glucose (R00289, EC 2.7.7.9). Catalysed by UTP--glucose-1-phosphate uridylyltransferase: MICA_715.
